Organism: Haloarcula amylolytica JCM 13557. Proteins placed by automatic annotation (unreviewed entries).

Sub-pathway: CoA from (R)-pantothenate
Step 3 of 5: phosphopantothenoylcysteine decarboxylase (EC 4.1.1.36); phosphopantothenate--cysteine ligase (CTP) (EC 6.3.2.5). Genes: coaBC (C442_11449, M0KIB7)
  N-[(R)-4-phosphopantothenoyl]-L-cysteine + H(+) = (R)-4'-phosphopantetheine + CO2 [RHEA:16793]
  (R)-4'-phosphopantothenate + L-cysteine + CTP = N-[(R)-4-phosphopantothenoyl]-L-cysteine + CMP + diphosphate + H(+) [RHEA:19397]
Step 4 of 5: pantetheine-phosphate adenylyltransferase (EC 2.7.7.3). Genes: coaD (C442_07581, M0KSZ7), coaD (C442_03111, M0KYW8)
  (R)-4'-phosphopantetheine + ATP + H(+) = 3'-dephospho-CoA + diphosphate [RHEA:19801]

Not placed at a step:
Member: 3-methyl-2-oxobutanoate hydroxymethyltransferase (EC 2.1.2.11). Genes: panB (C442_07546, M0KPK6)
  (6R)-5,10-methylene-5,6,7,8-tetrahydrofolate + 3-methyl-2-oxobutanoate + H2O = 2-dehydropantoate + (6S)-5,6,7,8-tetrahydrofolate [RHEA:11824]
Member: 2-dehydropantoate 2-reductase (EC 1.1.1.169). Genes: C442_13645 (M0KHE1)
  (R)-pantoate + NADP(+) = 2-dehydropantoate + NADPH + H(+) [RHEA:16233]
  (R)-pantoate + NAD(+) = 2-dehydropantoate + NADH + H(+) [RHEA:61292]
Member: aspartate 1-decarboxylase (EC 4.1.1.11). Genes: mfnA (C442_16975, M0K841)
  L-aspartate + H(+) = beta-alanine + CO2 [RHEA:19497]
Member: 4-phosphopantoate--beta-alanine ligase (EC 6.3.2.36). Genes: C442_16995 (M0K6I5)
  (R)-4-phosphopantoate + beta-alanine + ATP = (R)-4'-phosphopantothenate + AMP + diphosphate + H(+) [RHEA:27930]
Member: pantoate kinase (EC 2.7.1.169). Genes: C442_17585 (M0KB91)
  (R)-pantoate + ATP = (R)-4-phosphopantoate + ADP + H(+) [RHEA:28246]
Member: GTP-dependent dephospho-CoA kinase (EC 2.7.1.237). Genes: C442_00657 (M0L020)
  3'-dephospho-CoA + GTP = GDP + CoA + H(+) [RHEA:61156]

Pathway: coenzyme A biosynthesis (cofactor biosynthesis) in Haloarcula amylolytica JCM 13557.
